# Efferocytosis - Shewanella oneidensis
KEGG pathway son04148
Organism: Shewanella oneidensis (Prokaryotes > Bacteria > other Gammaproteobacteria > Shewanella)
Genes are placed on KEGG's reference pathway by orthology. The organism may not use every step.
Class: Cellular Processes > Transport and catabolism

Genes:
speF (SO_0314): ornithine decarboxylase SpeF [K01581; EC 4.1.1.17]
speC (SO_4136): ornithine decarboxylase SpeC [K01581; EC 4.1.1.17]
petA (SO_0608): ubiquinol-cytochrome c reductase FeS subunit PetA [K00411; EC 7.1.1.8]
